Organism: Magnolia biondii
Source: MapMan bin assignment (PLAZA 5.0)

Genes assigned to this bin (4):
MBI16_g31722_MAGBIO, MBI16_g31723_MAGBIO, MBI16_g41932_MAGBIO, MBI16_g41933_MAGBIO

MapMan bin: Lipid metabolism > phytosterol biosynthesis > phytosterol esterification > acyl-CoA:cholesterol acyltransferase
Identifier: 5.5.4.2
Parent bin: Lipid metabolism > phytosterol biosynthesis > phytosterol esterification
